Pyridoxal 5'-phosphate salvage in Mycobacterium florentinum

Class: Cofactor metabolism. Proteins placed by automatic annotation (unreviewed entries).

Sub-pathway: pyridoxal 5'-phosphate from pyridoxine 5'-phosphate
Step 1 of 1: pyridoxal 5'-phosphate synthase (EC 1.4.3.5). Genes: pdxH (AWC05_19660, A0A1X1UA30)
  pyridoxine 5'-phosphate + O2 = pyridoxal 5'-phosphate + H2O2 [RHEA:15149]
  pyridoxamine 5'-phosphate + O2 + H2O = pyridoxal 5'-phosphate + H2O2 + NH4(+) [RHEA:15817]
